One subsystem of EMBL GEMs Salinicoccus alkaliphilus DSM 16010, a genome-scale metabolic model of Salinicoccus alkaliphilus DSM 16010: 39 reactions and 33 genes.
The model file names no subsystems; reactions are grouped by the subsystem or pathway that their identifiers have in BiGG, VMH, KEGG or MetaCyc, so a group may be only a fragment of its pathway.

1. Acetaldehyde reversible transport
   Acetaldehyde [extracellular space] <-> Acetaldehyde [cytosol]
   Genes: none (spontaneous)

2. N-acetylneuraminate proton symport
   N-Acetylneuraminate [extracellular space] + H+ [extracellular space] -> N-Acetylneuraminate [cytosol] + H+ [cytosol]
   Genes: WP_072709790.1

3. L alanine reversible transport via proton symport
   L-Alanine [extracellular space] + H+ [extracellular space] <-> L-Alanine [cytosol] + H+ [cytosol]
   Genes: WP_072708837.1 or WP_072709063.1

4. Alanine-Sodium symporter
   L-Alanine [extracellular space] + Sodium [extracellular space] -> L-Alanine [cytosol] + Sodium [cytosol]
   Genes: WP_072709063.1

5. L arganine reversible transport via proton symport
   L-Arginine [extracellular space] + H+ [extracellular space] -> L-Arginine [cytosol] + H+ [cytosol]

6. Benzoate transport (diffusion)
   Benzoate [extracellular space] <-> Benzoate [cytosol]
   Genes: none (spontaneous)

7. Lysine/Cadaverine antiporter
   1,5-Diaminopentane [cytosol] + H+ [extracellular space] + L-Lysine [extracellular space] -> H+ [cytosol] + L-Lysine [cytosol] + 1,5-Diaminopentane [extracellular space]

8. Choline transport via proton symport
   Choline [extracellular space] + H+ [extracellular space] <-> Choline [cytosol] + H+ [cytosol]
   Genes: WP_072709396.1

9. Citrate transport via succinate antiport
   Succinate [cytosol] + Citrate [extracellular space] -> Citrate [cytosol] + Succinate [extracellular space]
   Genes: WP_072709077.1

10. CO2 transporter via diffusion
   CO2 [extracellular space] <-> CO2 [cytosol]
   Genes: none (spontaneous)

11. Cytidine transport in via sodium symport
   Cytidine [extracellular space] + Sodium [extracellular space] -> Cytidine [cytosol] + Sodium [cytosol]
   Genes: WP_072710450.1

12. Deoxyadenosine transport in via proton symport
   Deoxyadenosine [extracellular space] + H+ [extracellular space] -> Deoxyadenosine [cytosol] + H+ [cytosol]
   Genes: WP_072710450.1

13. M-diaminopimelic acid ABC transport
   ATP [cytosol] + H2O [cytosol] + Meso-2,6-Diaminoheptanedioate [extracellular space] -> Meso-2,6-Diaminoheptanedioate [cytosol] + ADP [cytosol] + H+ [cytosol] + Phosphate [cytosol]

14. Deoxycytidine transport in via proton symport
   Deoxycytidine [extracellular space] + H+ [extracellular space] -> Deoxycytidine [cytosol] + H+ [cytosol]
   Genes: WP_072710450.1

15. D lactate transport via proton symport
   H+ [extracellular space] + D-Lactate [extracellular space] <-> H+ [cytosol] + D-Lactate [cytosol]
   Genes: WP_072710151.1

16. Deoxyribose transport via ABC system
   ATP [cytosol] + H2O [cytosol] + Deoxyribose [extracellular space] -> ADP [cytosol] + H+ [cytosol] + Phosphate [cytosol] + Deoxyribose [cytosol]

17. Deoxyuridine transport in via proton symport
   Deoxyuridine [extracellular space] + H+ [extracellular space] -> Deoxyuridine [cytosol] + H+ [cytosol]
   Genes: WP_072710450.1

18. Glyceraldehyde facilitated diffusion
   D-Glyceraldehyde [extracellular space] <-> D-Glyceraldehyde [cytosol]
   Genes: WP_072710052.1

19. Glycerol transport via channel
   Glycerol [cytosol] <-> Glycerol [extracellular space]
   Genes: WP_072710052.1

20. Glycine reversible transport via proton symport
   Glycine [extracellular space] + H+ [extracellular space] <-> Glycine [cytosol] + H+ [cytosol]
   Genes: WP_072709063.1

21. Guanine reversible transport via proton symport
   Guanine [extracellular space] + H+ [extracellular space] -> Guanine [cytosol] + H+ [cytosol]
   Genes: WP_072709317.1

22. H2O transport via diffusion
   H2O [extracellular space] <-> H2O [cytosol]
   Genes: none (spontaneous)

23. H2St
   Hydrogen sulfide [extracellular space] <-> Hydrogen sulfide [cytosol]
   Genes: none (spontaneous)

24. Hypoxanthine reversible transport via proton symport
   H+ [extracellular space] + Hypoxanthine [extracellular space] -> H+ [cytosol] + Hypoxanthine [cytosol]
   Genes: WP_072709317.1

25. Potassium reversible transport  via proton symport
   H+ [extracellular space] + Potassium [extracellular space] -> H+ [cytosol] + Potassium [cytosol]
   Genes: WP_072708561.1 or WP_072708855.1 or (WP_072708561.1 and WP_072710011.1)

26. Sodium proton antiporter  HNA is 11
   Sodium [cytosol] + H+ [extracellular space] -> H+ [cytosol] + Sodium [extracellular space]
   Genes: WP_072709827.1 or WP_072709828.1 or WP_072709830.1 or WP_072709831.1 or WP_072709832.1 or WP_072709836.1 or WP_084670011.1 or (WP_072709833.1 and WP_072709834.1 and WP_072709835.1 and WP_072709836.1 and WP_072709838.1 and WP_084670002.1 and WP_084670004.1)

27. Sodium proton antiporter (H:NA is 1.5)
   2 Sodium [cytosol] + 3 H+ [extracellular space] -> 3 H+ [cytosol] + 2 Sodium [extracellular space]
   Genes: WP_072709760.1

28. Ammonia reversible transport
   Ammonium [extracellular space] <-> Ammonium [cytosol]
   Genes: none (spontaneous)

29. NO transport (diffusion)
   Nitric oxide [extracellular space] <-> Nitric oxide [cytosol]

30. O2 transport  diffusion
   O2 [extracellular space] <-> O2 [cytosol]
   Genes: none (spontaneous)

31. Pantothenate sodium symporter
   Sodium [extracellular space] + (R)-Pantothenate [extracellular space] <-> Sodium [cytosol] + (R)-Pantothenate [cytosol]
   Genes: WP_072709482.1

32. L proline reversible transport via proton symport
   H+ [extracellular space] + L-Proline [extracellular space] <-> H+ [cytosol] + L-Proline [cytosol]
   Genes: WP_072709986.1 or WP_072710073.1 or WP_072710733.1

33. Na+/Proline-L symporter
   Sodium [extracellular space] + L-Proline [extracellular space] -> Sodium [cytosol] + L-Proline [cytosol]
   Genes: WP_072710073.1 or WP_072710682.1

34. SO4t4 2
   2 Sodium [extracellular space] + Sulfate [extracellular space] -> 2 Sodium [cytosol] + Sulfate [cytosol]
   Genes: WP_072708992.1

35. Spermidine transport out via proton antiport
   Spermidine [cytosol] + H+ [extracellular space] -> H+ [cytosol] + Spermidine [extracellular space]
   Genes: WP_072709295.1

36. Thymidine transport in via sodium symport
   Sodium [extracellular space] + Thymidine [extracellular space] -> Sodium [cytosol] + Thymidine [cytosol]
   Genes: WP_072710450.1

37. Urea transport via facilitate diffusion
   Urea [extracellular space] <-> Urea [cytosol]
   Genes: WP_072710052.1

38. Uridine transport in via proton symport
   H+ [extracellular space] + Uridine [extracellular space] -> H+ [cytosol] + Uridine [cytosol]
   Genes: WP_072710450.1

39. Uridine transport in via sodium symport
   Sodium [extracellular space] + Uridine [extracellular space] -> Sodium [cytosol] + Uridine [cytosol]
   Genes: WP_072710450.1

Genes: WP_072709790.1, WP_072708837.1, WP_072709063.1, WP_072709396.1, WP_072709077.1, WP_072710450.1, WP_072710151.1, WP_072710052.1, WP_072709317.1, WP_072708561.1, WP_072708855.1, WP_072710011.1, WP_072709827.1, WP_072709828.1, WP_072709830.1, WP_072709831.1, WP_072709832.1, WP_072709836.1, WP_084670011.1, WP_072709833.1, WP_072709834.1, WP_072709835.1, WP_072709838.1, WP_084670002.1, WP_084670004.1, WP_072709760.1, WP_072709482.1, WP_072709986.1, WP_072710073.1, WP_072710733.1, WP_072710682.1, WP_072708992.1, WP_072709295.1

Subsystem: Transport, extracellular